A KEGG organism pathway
Organism: Dehalobacter restrictus (Prokaryotes > Bacteria > Clostridia > Dehalobacter)
The steps and any description are KEGG's general ones. This genome's genes are matched to them by orthology.

[Reactions]
- Glyoxylate + L-Glutamate => 2-Oxoglutarate + Glycine. Glycine + 2-Oxoglutarate <=> Glyoxylate + L-Glutamate (R00372, EC 2.6.1.44, 2.6.1.-). Catalysed by alanine-glyoxylate transaminase / serine-glyoxylate transaminase / serine-pyruvate transaminase: DEHRE_14375; 2-aminoadipate transaminase: DEHRE_07995.
- Glyoxylate => Glycine. L-Alanine + Glyoxylate <=> Pyruvate + Glycine (R00369, EC 2.6.1.44, 2.6.1.-). Catalysed by alanine-glyoxylate transaminase / serine-glyoxylate transaminase / serine-pyruvate transaminase: DEHRE_14375; 2-aminoadipate transaminase: DEHRE_07995.
- Glycine => L-Serine. 5,10-Methylenetetrahydrofolate + Glycine + H2O <=> Tetrahydrofolate + L-Serine (R00945, EC 2.1.2.1). Catalysed by glycine hydroxymethyltransferase: glyA (DEHRE_14260).
- L-Serine + Glyoxylate <=> Hydroxypyruvate + Glycine (R00588, EC 2.6.1.45). Catalysed by alanine-glyoxylate transaminase / serine-glyoxylate transaminase / serine-pyruvate transaminase: DEHRE_14375.
- Hydroxypyruvate => D-Glycerate. D-Glycerate + NAD+ <=> Hydroxypyruvate + NADH + H+ (R01388, EC 1.1.1.29). Catalysed by glycerate dehydrogenase: DEHRE_09270.
- Acetyl-CoA + Oxaloacetate <=> Citrate. Citrate + CoA <=> Acetyl-CoA + H2O + Oxaloacetate (R00351, EC 2.3.3.5). Catalysed by 2-methylcitrate synthase: DEHRE_13310, DEHRE_13820.
- Citrate <=> cis-Aconitate. Citrate <=> cis-Aconitate + H2O (R01325, EC 4.2.1.3). Catalysed by aconitate hydratase A / 2-methylisocitrate dehydratase: DEHRE_09125.
- cis-Aconitate <=> Isocitrate. Isocitrate <=> cis-Aconitate + H2O (R01900, EC 4.2.1.3). Catalysed by aconitate hydratase A / 2-methylisocitrate dehydratase: DEHRE_09125.
- Formate <=> CO2. Formate + NAD+ <=> H+ + CO2 + NADH (R00519, EC 1.17.1.9). Catalysed by formate dehydrogenase major subunit: DEHRE_08775, DEHRE_08780; formate dehydrogenase iron-sulfur subunit: DEHRE_08770; formate dehydrogenase subunit gamma: DEHRE_08765.
- Glycolate <=> Glyoxylate. Glycolate + NAD+ <=> Glyoxylate + NADH + H+ (R00717, EC 1.1.1.29). Catalysed by glycerate dehydrogenase: DEHRE_09270.
- L-Glutamate => L-Glutamine. ATP + L-Glutamate + Ammonia <=> ADP + Orthophosphate + L-Glutamine (R00253, EC 6.3.1.2). Catalysed by glutamine synthetase: DEHRE_08530, DEHRE_12170.
- D-Glycerate => 2-Phospho-D-glycerate. D-Glycerate + ATP <=> 2-Phospho-D-glycerate + ADP (R08572, EC 2.7.1.165). Catalysed by glycerate 2-kinase: DEHRE_09275.
- Acetate => Acetyl-CoA. ATP + Acetate + CoA <=> AMP + Diphosphate + Acetyl-CoA (R00235, EC 6.2.1.1). Catalysed by acetyl-CoA synthetase: DEHRE_06265, DEHRE_07740, DEHRE_09010.
- N-Formylderivatives => Formate. L-Formylkynurenine + H2O <=> Formate + L-Kynurenine (R01959, EC 3.5.1.9). Catalysed by arylformamidase: DEHRE_01540.

This pathway is Glyoxylate and dicarboxylate metabolism - Dehalobacter restrictus.
KEGG pathway drs00630
Class: Metabolism > Carbohydrate metabolism
